Predicted complex GDI1-MRS6-VPS21-YPT31 and others
Organism: Saccharomyces cerevisiae S288C
Complex Portal accession: CPX-27951

Components:
MRS6 (Rab proteins geranylgeranyltransferase component A, UniProt P32864)
VPS21 (Vacuolar protein sorting-associated protein 21, UniProt P36017)
YPT52 (GTP-binding protein YPT52, UniProt P36018)
YPT53 (GTP-binding protein YPT53, UniProt P36019)
YPT31 (GTP-binding protein YPT31/YPT8, UniProt P38555)
GDI1 (Rab GDP-dissociation inhibitor, UniProt P39958)

Evidence: machine learning method evidence used in automatic assertion (ECO:0008004)